MapMan bin: Photosynthesis > photorespiration > aminotransferase activities
Species: Davidia involucrata
Database: MapMan bin assignment (PLAZA 5.0)
Identifier: 1.3.3
Parent bin: Photosynthesis > photorespiration
Child terms with annotated genes: Photosynthesis > photorespiration > aminotransferase activities > glutamate-glyoxylate transaminase (1); Photosynthesis > photorespiration > aminotransferase activities > serine-glyoxylate transaminase (2)

Photosynthesis > photorespiration > aminotransferase activities > glutamate-glyoxylate transaminase (1):
Dinv15240

Photosynthesis > photorespiration > aminotransferase activities > serine-glyoxylate transaminase (2):
- Dinv08771
- Dinv36191
